Pyrimidine catabolism in Turicibacter sanguinis ERR2221386
Subsystem of AGORA2 Turicibacter sanguinis ERR2221386, a genome-scale metabolic model of Turicibacter sanguinis ERR2221386, version 2.01. It holds 12 reactions and 10 genes.

1. DUTP Diphosphatase (DUTPDP), EC 3.6.1.-, 3.6.1.23, 3.6.1.9
   dUTP + H2O → dUMP + H+ + Diphosphate  (cytosol)
   Genes: ERR2221386.contigs.RAST.CDS.1804

2. DCMP Deaminase (DCMPDA), EC 3.5.4.12
   dCMP + H2O + H+ ⇌ dUMP + Ammonium  (cytosol)
   Genes: ERR2221386.contigs.RAST.CDS.156

3. 5-Nucleotidase (dUMP) (NTD1), EC 3.1.3.5, 3.1.3.89
   dUMP + H2O → Deoxyuridine + phosphate  (cytosol)
   Genes: (ERR2221386.contigs.RAST.CDS.1395 or ERR2221386.contigs.RAST.CDS.669 or ERR2221386.contigs.RAST.CDS.667) or ERR2221386.contigs.RAST.CDS.3068

4. 5-Nucleotidase (UMP) (NTD2), EC 3.1.3.5
   H2O + UMP → phosphate + Uridine  (cytosol)
   Genes: ERR2221386.contigs.RAST.CDS.1395 or ERR2221386.contigs.RAST.CDS.667 or ERR2221386.contigs.RAST.CDS.669

5. Pyrimidine-Nucleoside Phosphorylase (Uracil) (PYNP2r), EC 2.4.2.2, 2.4.2.3
   phosphate + Uridine ⇌ alpha-D-Ribose 1-phosphate + uracil  (cytosol)
   Genes: ERR2221386.contigs.RAST.CDS.2443

6. pyrimidine nucleoside phosphorylase cytosine (PYNP1r), EC 2.4.2.2
   cytosine + alpha-D-Ribose 1-phosphate ⇌ Cytidine + phosphate  (cytosol)
   Genes: ERR2221386.contigs.RAST.CDS.2443

7. Cytidine Deaminase (CYTD), EC 3.5.4.5
   Cytidine + H2O + H+ → Ammonium + Uridine  (cytosol)
   Genes: ERR2221386.contigs.RAST.CDS.3001 or ERR2221386.contigs.RAST.CDS.2820

8. 5-Nucleotidase (CMP) (NTD4), EC 3.1.3.5, 3.1.3.91
   CMP + H2O → Cytidine + phosphate  (cytosol)
   Genes: ERR2221386.contigs.RAST.CDS.1395 or ERR2221386.contigs.RAST.CDS.667 or ERR2221386.contigs.RAST.CDS.669

9. 5-Nucleotidase (dTMP) (NTD5), EC 3.1.3.35, 3.1.3.5, 3.1.3.89
   dTMP + H2O → phosphate + Thymidine  (cytosol)
   Genes: ERR2221386.contigs.RAST.CDS.1395 or ERR2221386.contigs.RAST.CDS.667 or ERR2221386.contigs.RAST.CDS.669

10. Deoxycytidine Deaminase (DCYTD), EC 3.5.4.5
   Deoxycytidine + H2O + H+ → Deoxyuridine + Ammonium  (cytosol)
   Genes: ERR2221386.contigs.RAST.CDS.3001 or ERR2221386.contigs.RAST.CDS.2820

11. 5-Nucleotidase (dCMP) (NTD3), EC 3.1.3.5, 3.1.3.89
   dCMP + H2O → Deoxycytidine + phosphate  (cytosol)
   Genes: ERR2221386.contigs.RAST.CDS.1395 or ERR2221386.contigs.RAST.CDS.667 or ERR2221386.contigs.RAST.CDS.669

12. ATP:Deoxycitidine 5-Phosphotransferase (r0377), EC 2.7.1.74
   ATP + Deoxycytidine → ADP + dCMP + H+  (cytosol)
   Genes: ERR2221386.contigs.RAST.CDS.272